Pathway: Pantothenate and CoA biosynthesis - Achromobacter seleniivolatilans
KEGG pathway asel00770
Organism: Achromobacter seleniivolatilans (Prokaryotes > Bacteria > Betaproteobacteria > Achromobacter)
The steps and any description are KEGG's general ones. This genome's genes are matched to them by orthology.
Class: Metabolism > Metabolism of cofactors and vitamins

## Coenzyme A biosynthesis, pantothenate => CoA (module M00120, complete in this genome)
(1) Pantothenate => D-4'-Phosphopantothenate. ATP + Pantothenate <=> ADP + D-4'-Phosphopantothenate (R03018, EC 2.7.1.33). Catalysed by type III pantothenate kinase: RAS12_22620.
(2) D-4'-Phosphopantothenate => (R)-4'-Phosphopantothenoyl-L-cysteine. CTP + D-4'-Phosphopantothenate + L-Cysteine <=> CMP + Diphosphate + (R)-4'-Phosphopantothenoyl-L-cysteine (R04231, EC 6.3.2.5). Catalysed by phosphopantothenoylcysteine decarboxylase / phosphopantothenate---cysteine ligase: coaBC (RAS12_02995).
(3) (R)-4'-Phosphopantothenoyl-L-cysteine => Pantetheine 4'-phosphate. (R)-4'-Phosphopantothenoyl-L-cysteine <=> Pantetheine 4'-phosphate + CO2 (R03269, EC 4.1.1.36). Catalysed by phosphopantothenoylcysteine decarboxylase / phosphopantothenate---cysteine ligase: coaBC.
(4) Pantetheine 4'-phosphate <=> Dephospho-CoA. ATP + Pantetheine 4'-phosphate <=> Diphosphate + Dephospho-CoA (R03035, EC 2.7.7.3). Catalysed by pantetheine-phosphate adenylyltransferase: coaD (RAS12_26605).
(5) Dephospho-CoA => CoA. ATP + Dephospho-CoA <=> ADP + CoA (R00130, EC 2.7.1.24). Catalysed by dephospho-CoA kinase: coaE (RAS12_19330).

## Pantothenate biosynthesis, valine/L-aspartate => pantothenate (module M00119, partly present)
(1) L-Valine <=> 3-Methyl-2-oxobutanoic acid. L-Valine + 2-Oxoglutarate <=> 3-Methyl-2-oxobutanoic acid + L-Glutamate (R01214, EC 2.6.1.42). Catalysed by branched-chain amino acid aminotransferase: RAS12_15500, RAS12_17040.
(2) 3-Methyl-2-oxobutanoic acid => 2-Dehydropantoate. Reaction R01226. No gene is listed for this step.
(3) 2-Dehydropantoate <=> (R)-Pantoate. (R)-Pantoate + NADP+ <=> 2-Dehydropantoate + NADPH + H+ (R02472, EC 1.1.1.169). Catalysed by 2-dehydropantoate 2-reductase: RAS12_08200, panE (RAS12_21485), RAS12_27000.
(4) New starting compound: L-Aspartate => beta-Alanine. L-Aspartate <=> beta-Alanine + CO2 (R00489, EC 4.1.1.11). Catalysed by aspartate 1-decarboxylase: RAS12_12470.
(5) (R)-Pantoate + beta-Alanine => Pantothenate. ATP + (R)-Pantoate + beta-Alanine <=> AMP + Diphosphate + Pantothenate (R02473, EC 6.3.2.1). Catalysed by pantoate--beta-alanine ligase: panC (RAS12_19350).

## Further reactions
  3-Aminopropanal => beta-Alanine. 3-Aminopropanal + NAD+ + H2O <=> beta-Alanine + NADH + H+ (R00904, EC 1.2.1.3). Catalysed by aldehyde dehydrogenase (NAD+): RAS12_10165, RAS12_25985.
  CoA + Apo-[acyl-carrier protein] => Acyl-carrier protein + Adenosine 3',5'-bisphosphate. CoA + Apo-[acyl-carrier protein] <=> Adenosine 3',5'-bisphosphate + Acyl-carrier protein (R01625, EC 2.7.8.7). Catalysed by holo-[acyl-carrier protein] synthase: acpS (RAS12_01805).
  Pyruvate => (S)-2-Acetolactate. (S)-2-Acetolactate + CO2 <=> 2 Pyruvate (R00226, EC 2.2.1.6). Catalysed by acetolactate synthase I/II/III large subunit: RAS12_07770, RAS12_16350, RAS12_18010, ilvB (RAS12_21435), RAS12_29110, RAS12_29190; acetolactate synthase I/III small subunit: ilvN (RAS12_16345).
  (S)-2-Acetolactate => (R)-2,3-Dihydroxy-3-methylbutanoate. (R)-2,3-Dihydroxy-3-methylbutanoate + NADP+ <=> (S)-2-Acetolactate + NADPH + H+ (R04439, EC 1.1.1.86). Catalysed by ketol-acid reductoisomerase: ilvC (RAS12_16340).
  (R)-2,3-Dihydroxy-3-methylbutanoate => 3-Methyl-2-oxobutanoic acid. (R)-2,3-Dihydroxy-3-methylbutanoate <=> 3-Methyl-2-oxobutanoic acid + H2O (R04441, EC 4.2.1.9). Catalysed by dihydroxy-acid dehydratase: ilvD (RAS12_18215), ilvD (RAS12_25075).
  5,6-Dihydrouracil => 3-Ureidopropionate. 5,6-Dihydrouracil + H2O <=> 3-Ureidopropionate (R02269, EC 3.5.2.2). Catalysed by dihydropyrimidinase: hydA (RAS12_20250).
  3-Ureidopropionate => beta-Alanine. 3-Ureidopropionate + H2O <=> beta-Alanine + CO2 + Ammonia (R00905, EC 3.5.1.6). Catalysed by beta-ureidopropionase / N-carbamoyl-L-amino-acid hydrolase: RAS12_02030, RAS12_07775, RAS12_10805, RAS12_14900.
  Pantetheine => Pantetheine 4'-phosphate. ATP + Pantetheine <=> ADP + Pantetheine 4'-phosphate (R02971, EC 2.7.1.33). Catalysed by type III pantothenate kinase: RAS12_22620.
  N-((R)-Pantothenoyl)-L-cysteine => (R)-4'-Phosphopantothenoyl-L-cysteine. ATP + N-((R)-Pantothenoyl)-L-cysteine <=> ADP + (R)-4'-Phosphopantothenoyl-L-cysteine (R04391, EC 2.7.1.33). Catalysed by type III pantothenate kinase: RAS12_22620.

## Modules complete in this genome
  Valine/isoleucine biosynthesis, pyruvate => valine / 2-oxobutanoate => isoleucine (M00019)
  Coenzyme A biosynthesis, pantothenate => CoA (M00120)
